EMBL GEMs Novosphingobium naphthalenivorans NBRC 102051, a genome-scale metabolic model of Novosphingobium naphthalenivorans NBRC 102051: subsystems with one or two reactions
The model file names no subsystems; reactions are grouped by the subsystem or pathway that their identifiers have in BiGG, VMH, KEGG or MetaCyc, so a group may be only a fragment of its pathway.

Benzoate degradation
1. 3-oxoadipyl-CoA thiolase (3OXCOAT), EC 2.3.1.174
   CoA + 3-Oxoadipyl-CoA -> Acetyl-CoA + Succinyl-CoA  (cytosol)
   Genes: WP_067733853.1 or WP_067735817.1 or WP_067738118.1

Urea cycle and metabolism of amino groups
1. 4-Aminobutyraldehyde:NAD+ oxidoreductase (4ABUTD), EC 1.2.1.3
   4-Aminobutanal + H2O + NADP+ -> 4-Aminobutanoate + 2 H+ + NADPH  (cytosol)
   Genes: WP_067738943.1

Carbohydrate Metabolism
1. Acetolactate decarboxylase (ACLDC), EC 4.1.1.5
   (S)-2-Acetolactate + H+ -> CO2 + R Acetoin  (cytosol)

Propanoate metabolism
1. Acetyl-CoA synthase (propionate) (ACS2), EC 6.2.1.17
   ATP + CoA + Propionate (n-C3:0) -> AMP + Propanoyl-CoA + Diphosphate  (cytosol)
   Genes: WP_067734323.1
2. (S)-Methylmalonate semialdehyde:NAD+ oxidoreductase (CoA-propanoylating) (MMTSAO), EC 1.2.1.27
   CoA + NAD+ + (S)-Methylmalonate semialdehyde -> CO2 + NADH + Propanoyl-CoA  (cytosol)

Nucleotides
1. Adenylate kinase (d form) (ADKd)
   DAMP + DATP <-> 2 DADP  (cytosol)
   Genes: WP_067738602.1
2. Sulfate adenylyltransferase (SADT), EC 2.7.7.4
   ATP + H+ + Sulfate -> Adenosine 5'-phosphosulfate + Diphosphate  (cytosol)
   Genes: WP_067735739.1 and WP_067735742.1

Coenzymes and prosthetic groups
1. 4 amino 5 hydroxymethyl 2 methylpyrimidine synthetase (AHMMPS_1)
   5-amino-1-(5-phospho-D-ribosyl)imidazole + H2O -> 4-Amino-5-hydroxymethyl-2-methylpyrimidine + Glycolaldehyde + 0.5 O2 + Phosphate  (cytosol)
   Genes: WP_067733737.1

IMP Biosynthesis
1. Phosphoribosylaminoimidazole carboxylase (AIRCr), EC 4.1.1.21
   5-amino-1-(5-phospho-D-ribosyl)imidazole + CO2 <-> 5-amino-1-(5-phospho-D-ribosyl)imidazole-4-carboxylate + H+  (cytosol)
   Genes: WP_067732264.1 and WP_067732265.1

Glycerolipid metabolism
1. Alcohol dehydrogenase  glycerol  NADP (ALCD19y), EC 1.1.1.72
   D-Glyceraldehyde + H+ + NADPH -> Glycerol + NADP+  (cytosol)
   Genes: WP_067738401.1
2. D-Glyceraldehyde dehydrogenase (GLYALDDr), EC 1.2.1.3
   D-Glyceraldehyde + H2O + NAD+ -> (R)-Glycerate + 2 H+ + NADH  (cytosol)
   Genes: WP_051585688.1 or WP_067738943.1

Redox Metabolism
1. Aldehyde dehydrogenase  formaldehyde  NAD (ALDD1), EC 1.2.1.46
   Formaldehyde + H2O + NAD+ -> Formate + 2 H+ + NADH  (cytosol)
   Genes: WP_051585688.1

Sulfur metabolism
1. Aminoacetaldehyde oxidation (ALDD31)
   Aminoacetaldehyde + H2O + NAD+ -> Glycine + 2 H+ + NADH  (cytosol)
   Genes: WP_067738943.1

beta-Alanine metabolism
1. B alanine pyruvate aminotransferase (APATr), EC 2.6.1.18
   Beta-Alanine + Pyruvate <-> L-Alanine + Malonate semialdehyde  (cytosol)

Glycine, serine and threonine metabolism
1. Betaine-aldehyde dehydrogenase (BETALDHx), EC 1.2.1.8
   Betaine aldehyde + H2O + NAD+ -> Glycine betaine + 2 H+ + NADH  (cytosol)
   Genes: WP_051585688.1

Alternate Carbon and Nitrogen source, Amines and Polyamines Metabolism
1. Betaine-aldehyde dehydrogenase (BETALDHy), EC 1.2.1.8
   Betaine aldehyde + H2O + NADP+ -> Glycine betaine + 2 H+ + NADPH  (cytosol)
   Genes: WP_051585688.1

Cellulose Metabolism
1. Cellobiose phosphorylase (CEPA), EC 2.4.1.20
   Phosphate + Cellobiose <-> D-Glucose 1-phosphate + D-Glucose  (cytosol)
   Genes: WP_083835261.1
2. Endoglucanase (beta-1,4 glc) (extracellular) (EGLUCe)
   124 H2O + Celluose (n=500 repeating units, beta-1,4 glc) -> 125 Cellulose (n=4 repeating units)  (extracellular space)
   Genes: WP_084384698.1

Other Amino Acid Metabolism
1. Choline dehydrogenase (CHOLD), EC 1.1.1.1
   Choline + NAD+ -> Betaine aldehyde + H+ + NADH  (cytosol)
   Genes: WP_067734242.1
2. G glutamyltransferase (GTMLT), EC 2.3.2.2
   L-Alanine + Reduced glutathione -> Cys-Gly + 5 L Glutamyl L alanine  (cytosol)
   Genes: WP_067733005.1 or (WP_067733476.1 and WP_084385115.1)

Membrane bioenergetics
1. Menauinol oxidase  72 protons (CYTB_B3)
   4 H+ [cytosol] + 0.5 O2 [cytosol] + Menaquinol 7 [cytosol] -> H2O [cytosol] + 4 H+ [extracellular space] + Menaquinone 7 [cytosol]
2. NADH dehydrogenase  Menaquinone 7  no proton (NADH4)
   H+ + NADH + Menaquinone 7 -> NAD+ + Menaquinol 7  (cytosol)
   Genes: WP_067734038.1

Pyrimidine metabolism
1. DCMP deaminase (DCMPDA), EC 3.5.4.12
   DCMP + H+ + H2O <-> DUMP + Ammonium  (cytosol)
   Genes: WP_084385078.1
2. DCTP deaminase (DCTPD2), EC 3.5.4.13
   CTP + H+ + H2O -> Ammonium + UTP  (cytosol)
   Genes: WP_067738559.1

Purine metabolism
1. Deoxyguanosine kinase (DGNSK), EC 2.7.1.113, 2.7.1.145, 2.7.1.74
   ATP + Deoxyguanosine -> ADP + DGMP + H+  (cytosol)

Folate biosynthesis
1. Dihydroneopterin aldolase (DHNPA_1)
   Dihydroneopterin -> Glycolaldehyde + 2 Amino 4 hydroxy 6 hydroxymethyl 7 8 dihydropteridine  (cytosol)
2. Dihydropteroate synthase (DHPS)
   4-Aminobenzoate + 2 Amino 4 hydroxy 6 hydroxymethyl 7 8 dihydropteridine -> Dihydropteroate + H2O  (cytosol)
   Genes: WP_067737210.1

UTP/CTP de novo Synthesis
1. DHORD3, EC 1.3.3.1
   (S)-Dihydroorotate + Menaquinone 6 <-> Orotate + Menaquinol 6  (cytosol)
   Genes: WP_067732221.1

Riboflavin metabolism
1. GTP cyclohydrolase II (GTPCII)
   GTP + 3 H2O -> Formate + 2 H+ + Diphosphate + 2 5 Diamino 6 hydroxy 4 5 phosphoribosylamino pyrimidine  (cytosol)
   Genes: WP_067734116.1
2. Diaminohydroxyphosphoribosylaminopyrimidine deaminase (DHPPDA)
   H+ + H2O + 2 5 Diamino 6 hydroxy 4 5 phosphoribosylamino pyrimidine -> 5-Amino-6-(5'-phosphoribosylamino)uracil + Ammonium  (cytosol)
   Genes: WP_067732345.1

Fatty Acid Metabolism
1. FAS200
   3 H+ + Malonyl-CoA + 2 NADPH + Octadecanoate (n-C18:0) -> CO2 + CoA + H2O + 2 NADP+ + Arachidic acid  (cytosol)
2. PLCD
   H2O + Phosphatidyl 1D myo inositol -> 1,2-Diacyl-sn-glycerol (dihexadecanoyl, n-C16:0) + H+ + 1D-myo-Inositol 1-phosphate  (cytosol)
   Genes: WP_067733191.1

Fatty acid synthesis
1. Fatty acid biosynthesis (n-C20:0) (FASC200ACP)
   3 H+ + Malonyl-[acyl-carrier protein] + 2 NADPH + Octadecanoyl-ACP (n-C18:0ACP) -> Acyl carrier protein + CO2 + H2O + 2 NADP+ + Eicosanoyl-ACP (n-C20:0)  (cytosol)

Methane metabolism
1. Formate dehydrogenase (FDH), EC 1.2.1.2
   Formate + NAD+ -> CO2 + NADH  (cytosol)
   Genes: WP_067738098.1

Respiratory chain
1. FRDO, EC 1.18.1.2
   NADP+ + Reduced ferredoxin <-> H+ + NADPH + Oxidized ferredoxin  (cytosol)
   Genes: WP_067733383.1 and WP_084384919.1

Glyoxylate and dicarboxylate metabolism
1. Glyoxylate oxidase (GLXO1)
   Glyoxylate + H2O + NAD+ -> 2 H+ + NADH + Oxalate  (cytosol)
   Genes: WP_051585688.1 or WP_067738943.1
2. Serine-glyoxilate aminotransferase (SPT_syn), EC 2.6.1.45
   Glyoxylate + L-Serine <-> Glycine + Hydroxypyruvate  (cytosol)

Calvin cycle/Pentose phosphate pathway
1. Glyoxalase I; Ni-dependent (GLYOX_1), EC 4.4.1.5
   (R)-S-Lactoylglutathione <-> Reduced glutathione + Methylglyoxal  (cytosol)
   Genes: WP_067737859.1

Starch and sucrose metabolism
1. Alpha glucosidase (MALT), EC 3.2.1.20
   H2O + Maltose -> 2 D-Glucose  (cytosol)
   Genes: WP_067734028.1
2. Alpha,alpha-trehalase (TREHe), EC 3.2.1.28
   H2O + Trehalose -> 2 D-Glucose  (extracellular space)
   Genes: WP_084384701.1

Fructose and mannose metabolism
1. Mannose 1 phosphate guanylyltransferase (MAN1PT), EC 2.7.7.13
   GTP + H+ + D-Mannose 1-phosphate -> GDP-D-mannose + Diphosphate  (cytosol)
   Genes: WP_067736435.1
2. D sorbitol dehydrogenase  D fructose producing (SBTD_D2), EC 1.1.1.15
   NAD+ + D-Sorbitol -> D-Fructose + H+ + NADH  (cytosol)
   Genes: WP_067733073.1

Polyprenyl Metabolism
1. 2C-methyl-D-erythritol 2,4 cyclodiphosphate dehydratase (MECDPDH)
   2-C-methyl-D-erythritol 2,4-cyclodiphosphate + H+ -> 1-hydroxy-2-methyl-2-(E)-butenyl 4-diphosphate + H2O  (cytosol)
   Genes: WP_067734700.1

Photosynthesis
1. Mehler reaction (MEHLER), EC 1.6.3.2
   H+ + NADPH + 0.5 O2 -> H2O + NADP+  (cytosol)
   Genes: WP_067734179.1 or WP_067734901.1

1 2 Propanediol Catabolism
1. Methylmalonate-semialdehyde dehydrogenase (propanol) (MMSAD2), EC 1.2.1.87
   CoA + NAD+ + Propanal <-> H+ + NADH + Propanoyl-CoA  (cytosol)
   Genes: WP_067734903.1

Inositol Metabolism
1. Methylmalonate-semialdehyde dehydrogenase (malonic semialdehyde) (MMSAD3), EC 1.2.1.27
   CoA + Malonate semialdehyde + NAD+ -> Acetyl-CoA + CO2 + NADH  (cytosol)
   Genes: WP_067734903.1

NAD Metabolism
1. Nicotinate-mononucleotide adenylyltransferase (NADS2), EC 6.3.5.1
   ATP + Deamino-NAD+ + L-Glutamine + H2O -> AMP + L-Glutamate + H+ + NAD+ + Diphosphate  (cytosol)
   Genes: WP_067732596.1 or WP_067737079.1

Other
1. Ammomnium proton dissociation (NH3c)
   H+ + Ammonia <-> Ammonium  (cytosol)
   Genes: none (spontaneous)

Biomass and maintenance functions
1. Nucleoside-triphosphatase (ATP) (NTP1), EC 3.6.4.9
   ATP + H2O -> ADP + H+ + Phosphate  (cytosol)
   Genes: WP_067731855.1 or WP_067734282.1
2. ATP maintenance requirement (ATPM), EC 3.6.1.15, 3.6.1.3, 3.6.1.5
   ATP + H2O -> ADP + H+ + Phosphate  (cytosol)
   Genes: none (spontaneous)

Respiration
1. Polyphosphate kinase (PPK2r)
   ATP + Diphosphate -> ADP + Inorganic triphosphate  (cytosol)
   Genes: WP_067734067.1 or WP_067734129.1
2. Polyphosphate kinase (PPKr)
   ATP + Phosphate -> ADP + Diphosphate  (cytosol)
   Genes: WP_067734067.1

Secondary transporters
1. D sorbitol transport in via proton symport (SBTt2)
   H+ [extracellular space] + D-Sorbitol [extracellular space] -> H+ [cytosol] + D-Sorbitol [cytosol]

Oxidoreduction of electron transfer metabolites
1. Succinyl-coA reductase (NADPH) (SSCOARy), EC 1.2.1.76
   H+ + NADPH + Succinyl-CoA <-> CoA + NADP+ + Succinic semialdehyde  (cytosol)
   Genes: WP_067734318.1

SUC transport
1. Sucrose transport in via ABC transport (SUCRabc)
   ATP [cytosol] + H2O [cytosol] + Sucrose [extracellular space] -> ADP [cytosol] + H+ [cytosol] + Phosphate [cytosol] + Sucrose [cytosol]

Cofactor and Prosthetic Group Metabolism
1. Hydrogen peroxide reductase (thioredoxin) (THIORDXi), EC 1.11.1.16
   Hydrogen peroxide + Reduced thioredoxin -> 2 H2O + Oxidized thioredoxin  (cytosol)
   Genes: WP_067734288.1 or (WP_067732700.1 and WP_067736444.1)

Thiamine metabolism
1. Thiaminase (TMN), EC 3.5.99.2
   H2O + Thiamin -> 4-Amino-5-hydroxymethyl-2-methylpyrimidine + 4-Methyl-5-(2-hydroxyethyl)-thiazole + H+  (cytosol)

Tryptophan metabolism
1. Tryptophan transaminase (TRPTA), EC 2.6.1.27
   2-Oxoglutarate + L-Tryptophan <-> L-Glutamate + Indolepyruvate  (cytosol)
   Genes: WP_067734223.1